MapMan bin: Cell cycle organisation > mitosis and meiosis > sister chromatid separation > cohesin loading > adherin-recruiting kinase (CDC7)
Species: Pisum sativum
Database: MapMan bin assignment (PLAZA 5.0)
Identifier: 13.3.4.2.2
Parent bin: Cell cycle organisation > mitosis and meiosis > sister chromatid separation > cohesin loading

Genes assigned to this bin (1):
- Psat4g223720
